# Protein translocation > peroxisome > importomer translocation system > receptor monoubiquitination system > membrane anchor component Pex22

Organism: Brassica rapa
Source: MapMan bin assignment (PLAZA 5.0)

Genes assigned to this bin (3):
- BraA01t03435Z
- BraA03t13403Z
- BraA05t21571Z

Identifier: 23.4.1.3.3
Parent bin: Protein translocation > peroxisome > importomer translocation system > receptor monoubiquitination system
